A KEGG organism pathway
Organism: Gavia stellata (red-throated loon) (Eukaryotes > Animals > Birds > other Neoaves)
Derived from the reference map by orthology, which does not show that the pathway is active here.

Interactions and regulation (reference wiring, genes placed by orthology):
Key: -> activation, -| inhibition, => induced expression, =| repressed expression, --- binding, -+- dissociation, ..> indirect effect, -/- lost interaction, ... state change.
Acetylcholine -> CHRM2 group (CHRM2, CHRM3, CHRM4, CHRM5)
L-Adrenaline/L-Noradrenaline -> ADRA1A group (ADRA1A, ADRA1B, ADRA1D, ADRA2A, ADRA2C, ADRB2)
Dopamine -> DRD1 group (DRD1, DRD2, DRD3, DRD4, DRD5, 104254899 [DRD5])
GHRL -> GHSR/104256014 [GHSR]
F2 group (F2, PLG, GZMA, 104255262 [PRSS1_2_3], 104250863 [PLG], 104261578 [CTSG]) -> F2R group (F2R, F2RL1, F2RL2, F2RL3)
UTS2 -> 104259436 [UTS2R]/104257376 [UTS2R]
Anandamide/2-Arachidonoylglycerol -> CNR1/CNR2
2-Acetyl-1-alkyl-sn-glycero-3-phosphocholine -> PTAFR
CALCA/IAPP -> CALCR/CALCRL
CRH/UCN3 -> CRHR1/CRHR2
Calcitonin -> CALCR/CALCRL
LYPD6/LYPD6B -> CHRNA1 group (CHRNA1, CHRNA2, CHRNA3, CHRNA4, CHRNA5, CHRNA6, CHRFAM7A, CHRNA9, CHRNB3, CHRNB4, CHRND, CHRNG, 104257745 [CHRNA7])
N-Acetylaspartylglutamate -> GRIN1 group (GRIN1, GRIN2A, GRIN2B, GRIN3A)
4-Aminobutanoate -> GABRA3 group (GABRA3, GABRA6, GABRA1, GABRA5, GABRB2, GABRB1, GABRB3, GABRD, GABRE, GABRG2, GABRG1, GABRP, GABRR1, GABRR2, GABRR3, GABRQ, 104258512 [GABRP])
Acetylcholine -> CHRNA1 group
Serotonin -> HTR1D group (HTR1D, HTR1B, HTR1F, HTR1E, HTR2C, HTR2B, HTR2A, HTR4, HTR5A, HTR6, HTR7, 104263025 [HTR7])
Histamine -> HRH1 group (HRH1, HRH2, HRH3, 104252963 [HRH2], 104264140 [HRH3], 104261647 [HRH3])
Tyramine/Tryptamine/Octopamine -> TAAR1/TAAR2/104257136 [TAAR]
NPVF -> NPFFR1/NPFFR2
PRLH -> PRLHR/104254511 [PRLHR]
PMCH -> 104263319 [MCHR1]/104257487 [MCHR1]
GNRH1 -> GNRHR
TRH -> TRHR
GCG -> GLP2R
ATP/UTP/ADP -> P2RX1 group (P2RX1, P2RX4, P2RX5, P2RX7, P2RX6)
L-Glutamate -> GRIA1 group (GRIA1, GRIA2, GRIA3, GRIK1, GRIK4, GRID1, GRIN1, GRIN2A, GRIN2B, GRIN3A)
L-Aspartate -> GRIA1 group
L-Cysteate -> GRIA1 group
L-Homocysteic acid -> GRIA1 group
AGT -> AGTR1/AGTR2
NPY -> NPY1R group (NPY1R, NPY2R, NPY4R2, NPY5R, GPR83, 104261624 [NPY2R], 104254074 [NPY6R], 104258730 [GPR83], 104261030 [GPR83])
NPS -> NPSR1
FSHB/CGA -> FSHR
CGA -> LHCGR
TSHB/CGA -> TSHR
GPHB5 -> TSHR
Melatonin -> MTNR1A/GPR50/MTNR1B
1-Acyl-sn-glycerol 3-phosphate -> LPAR4 group (LPAR4, LPAR1, LPAR2, LPAR3)
PTH -> PTH1R/104260950 [PTH1R]
Glycine -> GLRA1/GLRA2/GLRB
beta-Alanine -> GLRA1/GLRA2/GLRB
Taurine -> GLRA1/GLRA2/GLRB
N-Arachidonyldopamine -> TRPV1
GRP -> NMBR/BRS3
KNG1 -> BDKRB1/BDKRB2
C3 -> C3AR1
Bombesin -> NMBR/BRS3
PENK -> OPRD1 group (OPRD1, OPRK1, OPRM1, OPRL1)
QRFP -> QRFPR
Morphine -> OPRD1 group
Endomorphin-1/Endomorphin-2 -> OPRD1 group
Sphingosine 1-phosphate/Sphinganine 1-phosphate -> S1PR1 group (S1PR1, S1PR3, S1PR2, S1PR4)
Leukotriene B4 -> 104256916 [LTB4R1]
VIP -> VIPR2 group (VIPR2, 104254237 [VIPR1], 104263871 [VIPR1], 104262365 [VIPR1])
N-Oleoyldopamine -> TRPV1
Anandamide -> TRPV1
Porphyrin -> TSPO/TSPO2
Palmitoylethanolamide -> TRPV1
C5 -> C5AR1
CCK -> CCKAR
SST/CORT -> SSTR1 group (SSTR1, SSTR2, SSTR3, SSTR5)
Prostaglandin F2alpha -> PTGFR
AGT -> MAS1
INSL5 -> RXFP1/RXFP3/104258929 [RXFP2]
L-Glutamate/L-Aspartate/L-Cysteate -> GRM1 group (GRM1, GRM2, GRM3, GRM4, GRM5, GRM7)
GH1 -> GHR
Cortisol -> 104251101 [NR3C1]
Triiodothyronine/Thyroxine -> THRB
EDN1/EDN2 -> EDNRA/EDNRB/104254306 [EDNRB]
GAL -> GALR1 group (GALR1, GALR2, GALR3, 104252366 [GALR1], 104253757 [GALR2])
Adenosine -> ADORA1 group (ADORA1, ADORA2A, ADORA2B, ADORA3, 104262542 [ADORA3])
ATP/UTP/ADP -> P2RY2 group (P2RY2, P2RY1, P2RY4, P2RY6, LPAR6, LPAR4, P2RY14, P2RY8, P2RY13, 104256952 [LPAR6], 104259083 [P2RY10], 104259085 [P2RY10], 104256901 [CXCR8], 104253048 [CXCR8], 104252587 [CXCR8])
Leukotriene C4/Leukotriene D4/Leukotriene E4 -> CYSLTR1/CYSLTR2
4-Aminobutanoate -> GPR156
PRL -> PRLR
Progesterone -> PGRMC2
Progesterone -> the complex of PGRMC2 + TMEM97

Genes:
CHRM2 (104256323): muscarinic acetylcholine receptor M2 [K04130]
CHRM3 (104261644): muscarinic acetylcholine receptor M3 [K04131]
CHRM4 (104259526): LOW QUALITY PROTEIN: muscarinic acetylcholine receptor M4 [K04132]
CHRM5 (104262885): muscarinic acetylcholine receptor M5 [K04133]
ADRA1A (104253572): alpha-1A adrenergic receptor [K04135]
ADRA1B (104252589): LOW QUALITY PROTEIN: alpha-1B adrenergic receptor-like [K04136]
ADRA1D (104255397): LOW QUALITY PROTEIN: alpha-1D adrenergic receptor-like [K04137]
ADRA2A (104254326): LOW QUALITY PROTEIN: alpha-2A adrenergic receptor-like [K04138]
ADRA2C (104257582): alpha-2C adrenergic receptor [K04140]
ADRB2 (104262803): beta-2 adrenergic receptor [K04142]
DRD1 (104258822): D(1A) dopamine receptor [K04144]
DRD2 (104256478): D(2) dopamine receptor [K04145]
DRD3 (104254693): D(3) dopamine receptor [K04146]
DRD4 (104261022): D(4) dopamine receptor [K04147]
DRD5 (104253817): D(1B) dopamine receptor-like [K05840]
104254899: D(1C) dopamine receptor-like [K05840]
DRD1 (104251881): D(1A) dopamine receptor [K05840]
HRH1 (104251184): histamine H1 receptor [K04149]
HRH2 (104259460): histamine H2 receptor [K04150]
104252963: histamine H2 receptor-like [K04150]
104264140: LOW QUALITY PROTEIN: histamine H3 receptor-like [K04151]
HRH3 (104256714): LOW QUALITY PROTEIN: histamine H3 receptor [K04151]
104261647: histamine H3 receptor-like [K04151]
HTR1D (104262668): 5-hydroxytryptamine receptor 1D [K04153]
HTR1B (104252333): 5-hydroxytryptamine receptor 1B [K04153]
HTR1F (104264007): 5-hydroxytryptamine receptor 1F [K04153]
HTR1E (104255726): 5-hydroxytryptamine receptor 1E [K04153]
HTR2C (104258447): 5-hydroxytryptamine receptor 2C isoform X1 [K04157]
HTR2B (104253968): 5-hydroxytryptamine receptor 2B [K04157]
HTR2A (104257213): 5-hydroxytryptamine receptor 2A [K04157]
HTR4 (104263940): 5-hydroxytryptamine receptor 4 [K04160]
HTR5A (104259301): 5-hydroxytryptamine receptor 5A [K04161]
HTR6 (104254355): 5-hydroxytryptamine receptor 6 [K04162]
104263025: 5-hydroxytryptamine receptor 7-like [K04163]
HTR7 (104254497): 5-hydroxytryptamine receptor 7-like [K04163]
TAAR1 (104263033): trace amine-associated receptor 1 [K05051]
104257136: LOW QUALITY PROTEIN: trace amine-associated receptor 5-like [K05051]
TAAR2 (104251606): LOW QUALITY PROTEIN: trace amine-associated receptor 2 [K05051]
AGT (104251653): angiotensinogen [K09821]
AGTR1 (104265087): type-1 angiotensin II receptor [K04166]
AGTR2 (104258602): type-2 angiotensin II receptor [K04167]
GRP (104263142): gastrin-releasing peptide [K05224]
NMBR (104261542): neuromedin-B receptor [K04168]
BRS3 (104250222): bombesin receptor subtype-3 [K04170]
KNG1 (104259910): kininogen-1 [K03898]
BDKRB1 (104258007): LOW QUALITY PROTEIN: B1 bradykinin receptor [K03915]
BDKRB2 (104258008): LOW QUALITY PROTEIN: B2 bradykinin receptor [K03916]
C3 (104264677): LOW QUALITY PROTEIN: complement C3 [K03990]
C3AR1 (104256281): C3a anaphylatoxin chemotactic receptor-like [K04009]
C5 (104250497): complement C5 [K03994]
C5AR1 (104254845): C5a anaphylatoxin chemotactic receptor 1 [K04010]
CCK (104261151): cholecystokinin [K05226]
CCKAR (104260335): cholecystokinin receptor type A [K04194]
EDN1 (104264915): endothelin-1 [K16366]
EDN2 (104264923): LOW QUALITY PROTEIN: endothelin-2-like [K16367]
EDNRA (104256710): endothelin-1 receptor isoform X1 [K04197]
EDNRB (104262549): endothelin B receptor [K04198]
104254306: endothelin B receptor-like [K04198]
GAL (104264611): galanin peptides isoform X1 [K05244]
GALR1 (104251164): galanin receptor type 1 [K04230]
104252366: galanin receptor type 1-like [K04230]
104253757: galanin receptor type 2-like [K04231]
GALR2 (104261204): galanin receptor type 2-like [K04231]
GALR3 (104258695): LOW QUALITY PROTEIN: galanin receptor type 2-like [K04232]
GHRL (104252434): appetite-regulating hormone [K05254]
GHSR (104252545): growth hormone secretagogue receptor type 1 [K04284]
104256014: growth hormone secretagogue receptor type 1-like [K04284]
MC2R (104254228): LOW QUALITY PROTEIN: adrenocorticotropic hormone receptor [K04200]
MC3R (104258454): melanocortin receptor 3 [K04201]
MC4R (104252714): melanocortin receptor 4 [K04202]
MC5R (104255987): melanocortin receptor 5 [K04203]
MLN (104261904): promotilin [K05265]
NMUR1 (104256165): LOW QUALITY PROTEIN: neuromedin-U receptor 1 [K05052]
NMUR2 (104259142): neuromedin-U receptor 2 [K05053]
NPVF (104257271): pro-FMRFamide-related neuropeptide VF [K25692]
NPFFR1 (104251073): neuropeptide FF receptor 1 [K04240]
NPFFR2 (104262537): neuropeptide FF receptor 2 [K08375]
NPS (104259265): LOW QUALITY PROTEIN: neuropeptide S [K25691]
NPSR1 (104260948): neuropeptide S receptor [K08376]
NPY (104258002): LOW QUALITY PROTEIN: pro-neuropeptide Y [K05232]
NPY1R (104258566): neuropeptide Y receptor type 1 [K04204]
NPY2R (104256523): neuropeptide Y receptor type 2 [K04205]
104261624: neuropeptide Y receptor type 2-like [K04205]
NPY4R2 (104259420): neuropeptide Y receptor type 4-like [K04206]
NPY5R (104262646): neuropeptide Y receptor type 5 [K04207]
104254074: neuropeptide Y receptor type 6-like [K04208]
104258730: probable G-protein coupled receptor 83 [K04210]
104261030: probable G-protein coupled receptor 83 [K04210]
GPR83 (104251634): probable G-protein coupled receptor 83 [K04210]
NPBWR1 (104263687): neuropeptides B/W receptor type 1 [K05268]
NPBWR2 (104257067): neuropeptides B/W receptor type 2 [K08377]
NTS (104253040): neurotensin/neuromedin N [K05235]
PENK (104253159): proenkephalin-A [K18832]
OPRD1 (104253616): delta-type opioid receptor [K04213]
OPRK1 (104259815): kappa-type opioid receptor [K04214]
OPRM1 (104261658): mu-type opioid receptor [K04215]
OPRL1 (104255495): nociceptin receptor [K04216]
QRFP (104255562): orexigenic neuropeptide QRFP [K25693]
QRFPR (104255947): pyroglutamylated RFamide peptide receptor [K08378]
HCRTR2 (104261087): orexin receptor type 2-like [K04239]
OXTR (104261407): LOW QUALITY PROTEIN: oxytocin receptor-like [K04229]
SST (104254352): somatostatin-like [K05237]
CORT (104256361): somatostatin-2-like [K05238]
SSTR1 (104259501): somatostatin receptor type 1 [K04217]
SSTR2 (104252867): somatostatin receptor type 2 [K04218]
SSTR3 (104253063): somatostatin receptor type 3 [K04219]
SSTR5 (104253975): somatostatin receptor type 5 [K04221]
TACR1 (104254115): LOW QUALITY PROTEIN: substance-P receptor [K04222]
TACR2 (104255276): substance-K receptor [K04223]
TACR3 (104251087): neuromedin-K receptor [K04224]
UTS2 (104253557): urotensin-2 [K05248]
104259436: LOW QUALITY PROTEIN: urotensin-2 receptor-like [K04241]
104257376: urotensin-2 receptor-like [K04241]
AVPR1B (104258011): vasopressin V1b receptor [K04227]
104261650: [Arg8]-vasotocin receptor-like [K04228]
F2 (104259590): prothrombin [K01313; EC 3.4.21.5]
104261578: mast cell protease 1A-like [K01319; EC 3.4.21.20]
GZMA (104258207): granzyme A [K01352; EC 3.4.21.78]
104250863: plasminogen-like [K01315; EC 3.4.21.7]
PLG (104250943): plasminogen [K01315; EC 3.4.21.7]
104255262: LOW QUALITY PROTEIN: trypsin II-P29-like [K01312; EC 3.4.21.4]
F2R (104259096): proteinase-activated receptor 1 [K03914]
F2RL1 (104257747): proteinase-activated receptor 2 [K04234]
F2RL2 (104259879): proteinase-activated receptor 3-like [K04235]
F2RL3 (104262125): proteinase-activated receptor 4 [K04236]
PRLH (104258559): LOW QUALITY PROTEIN: prolactin-releasing peptide [K05269]
PRLHR (104263810): prolactin-releasing peptide receptor [K04314]
104254511: prolactin-releasing peptide receptor-like [K04314]
PMCH (104262397): pro-MCH [K05229]
104263319: melanin-concentrating hormone receptor 1-like [K04320]
104257487: melanin-concentrating hormone receptor 1-like [K04320]
FSHB (104264788): follitropin subunit beta [K05250]
CGA (104252915): glycoprotein hormones alpha chain [K08522]
FSHR (104262374): follicle-stimulating hormone receptor [K04247]
LHCGR (104254146): lutropin-choriogonadotropic hormone receptor [K04248]
TSHB (104257875): thyrotropin subunit beta [K05251]
GPHB5 (104257985): glycoprotein hormone beta-5 [K25484]
TSHR (104264511): thyrotropin receptor [K04249]
PTGFR (104253449): LOW QUALITY PROTEIN: prostaglandin F2-alpha receptor-like [K04262]
ADORA1 (104254241): adenosine receptor A1 [K04265]
ADORA2A (104264253): adenosine receptor A2a [K04266]
ADORA2B (104262547): adenosine receptor A2b [K04267]
ADORA3 (104252504): adenosine receptor A3-like [K04268]
104262542: adenosine receptor A3-like [K04268]
P2RY2 (104257991): P2Y purinoceptor 2-like [K04269]
P2RY1 (104253011): P2Y purinoceptor 1 [K04270]
P2RY4 (104260033): P2Y purinoceptor 4 [K04271]
P2RY6 (104260921): P2Y purinoceptor 6 [K04272]
LPAR6 (104252686): lysophosphatidic acid receptor 6 [K04273]
104256952: lysophosphatidic acid receptor 6-like [K04273]
104259083: putative P2Y purinoceptor 10 [K04274]
104259085: putative P2Y purinoceptor 10 [K04274]
P2RY14 (104251677): P2Y purinoceptor 14 [K04299]
P2RY8 (104252558): P2Y purinoceptor 8 [K08386]
P2RY13 (104256012): P2Y purinoceptor 13 [K08388]
104256901: G-protein coupled receptor 35-like [K04276]
104253048: G-protein coupled receptor 35-like [K04276]
104252587: G-protein coupled receptor 35-like [K04276]
CNR1 (104253842): cannabinoid receptor 1 isoform X1 [K04277]
CNR2 (104250730): cannabinoid receptor 2 [K04278]
PTAFR (104258170): platelet-activating factor receptor [K04279]
GNRH1 (104254310): progonadoliberin-1 [K05252]
GNRHR (104262040): gonadotropin-releasing hormone receptor [K04280]
TRH (104262116): thyrotropin releasing hormone [K05253]
TRHR (104255266): thyrotropin-releasing hormone receptor [K04282]
MTNR1A (104250357): melatonin receptor type 1A [K04285]
GPR50 (104264790): melatonin receptor type 1C [K04285]
MTNR1B (104252172): melatonin receptor type 1B [K04286]
LPAR1 (104257690): lysophosphatidic acid receptor 1 [K04289]
LPAR2 (104256203): lysophosphatidic acid receptor 2 [K04291]
LPAR3 (104256884): lysophosphatidic acid receptor 3 [K04294]
LPAR4 (104259084): lysophosphatidic acid receptor 4 isoform X1 [K04275]
S1PR1 (104262270): sphingosine 1-phosphate receptor 1 [K04288]
S1PR2 (104253631): LOW QUALITY PROTEIN: sphingosine 1-phosphate receptor 2 [K04292]
S1PR3 (104258723): sphingosine 1-phosphate receptor 3 [K04290]
S1PR4 (104261577): sphingosine 1-phosphate receptor 4 [K04293]
104256916: leukotriene B4 receptor 1-like [K04296]
MAS1 (104250216): proto-oncogene Mas [K04303]
INSL5 (104253077): insulin-like peptide INSL5 [K22001]
RXFP1 (104250669): relaxin receptor 1 [K04306]
104258929: LOW QUALITY PROTEIN: relaxin receptor 1-like [K04307]
RXFP3 (104253070): relaxin-3 receptor 1 [K08397]
CYSLTR1 (104255462): cysteinyl leukotriene receptor 1 [K04322]
CYSLTR2 (104254482): cysteinyl leukotriene receptor 2 [K04323]
CALCA (104254328): calcitonin isoform X1 [K12332]
IAPP (104263119): islet amyloid polypeptide [K08039]
CALCR (104250364): calcitonin receptor-like [K04576]
CALCRL (104258623): calcitonin gene-related peptide type 1 receptor [K04577]
CRH (104260719): corticoliberin [K05256]
UCN3 (104256488): urocortin-3 [K05257]
CRHR1 (104264195): corticotropin-releasing factor receptor 1 [K04578]
CRHR2 (104263783): corticotropin-releasing factor receptor 2 [K04579]
GIP (104261372): LOW QUALITY PROTEIN: gastric inhibitory polypeptide [K05258]
GCG (104253999): glucagon [K05259]
GLP2R (104255852): glucagon-like peptide 2 receptor [K04582]
GHRHR (104253479): growth hormone-releasing hormone receptor [K04584]
PTH (104259972): parathyroid hormone [K05261]
PTH1R (104255090): parathyroid hormone/parathyroid hormone-related peptide receptor [K04585]
104260950: parathyroid hormone/parathyroid hormone-related peptide receptor-like [K04585]
ADCYAP1R1 (104253679): pituitary adenylate cyclase-activating polypeptide type I receptor [K04587]
SCTR (104251554): secretin receptor [K04588]
VIP (104255185): VIP peptides [K05264]
104254237: vasoactive intestinal polypeptide receptor 1-like [K04589]
104263871: vasoactive intestinal polypeptide receptor-like [K04589]
104262365: vasoactive intestinal polypeptide receptor-like [K04589]
VIPR2 (104256500): vasoactive intestinal polypeptide receptor 2 [K04590]
GRM1 (104257896): metabotropic glutamate receptor 1 [K04603]
GRM2 (104253140): LOW QUALITY PROTEIN: metabotropic glutamate receptor 2-like [K04605]
GRM3 (104259638): metabotropic glutamate receptor 3 [K04606]
GRM4 (104253578): LOW QUALITY PROTEIN: metabotropic glutamate receptor 4-like [K04607]
GRM5 (104255402): metabotropic glutamate receptor 5 [K04604]
GRM7 (104255062): metabotropic glutamate receptor 7 [K04609]
GPR156 (104260698): LOW QUALITY PROTEIN: probable G-protein coupled receptor 156 [K04617]
GRIN1 (104260728): glutamate receptor ionotropic, NMDA 1 [K05208]
GRIN2A (104259783): glutamate receptor ionotropic, NMDA 2A [K05209]
GRIN2B (104253750): glutamate receptor ionotropic, NMDA 2B [K05210]
GRIN3A (104261822): glutamate receptor ionotropic, NMDA 3A [K05213]
GABRA3 (104253404): gamma-aminobutyric acid receptor subunit alpha-3 [K05175]
GABRA6 (104251599): gamma-aminobutyric acid receptor subunit alpha-6 [K05175]
GABRA1 (104251952): gamma-aminobutyric acid receptor subunit alpha-1 [K05175]
GABRA5 (104265071): gamma-aminobutyric acid receptor subunit alpha-5 [K05175]
GABRB2 (104258055): gamma-aminobutyric acid receptor subunit beta-2 [K05181]
GABRB1 (104250461): gamma-aminobutyric acid receptor subunit beta-1-like [K05181]
GABRB3 (104252455): gamma-aminobutyric acid receptor subunit beta-3-like [K05181]
GABRD (104252048): gamma-aminobutyric acid receptor subunit delta isoform X1 [K05184]
GABRE (104259447): gamma-aminobutyric acid receptor subunit gamma-4 [K05185]
GABRG2 (104253340): gamma-aminobutyric acid receptor subunit gamma-2 [K05186]
GABRG1 (104256684): gamma-aminobutyric acid receptor subunit gamma-1-like [K05186]
104258512: gamma-aminobutyric acid receptor subunit pi-like [K05189]
GABRP (104253226): gamma-aminobutyric acid receptor subunit pi [K05189]
GABRR1 (104257765): gamma-aminobutyric acid receptor subunit rho-1 isoform X1 [K05190]
GABRR2 (104253345): gamma-aminobutyric acid receptor subunit rho-2 [K05190]
GABRR3 (104260547): gamma-aminobutyric acid receptor subunit rho-3 [K05190]
GABRQ (104262708): gamma-aminobutyric acid receptor subunit beta-4 isoform X1 [K05192]
LYPD6 (104264612): ly6/PLAUR domain-containing protein 6 [K25367]
LYPD6B (104264294): ly6/PLAUR domain-containing protein 6B [K25368]
CHRNA1 (104257383): acetylcholine receptor subunit alpha [K04803]
CHRNA2 (104253542): LOW QUALITY PROTEIN: neuronal acetylcholine receptor subunit alpha-2 [K04804]
CHRNA3 (104252861): LOW QUALITY PROTEIN: neuronal acetylcholine receptor subunit alpha-3 [K04805]
CHRNA4 (104259852): neuronal acetylcholine receptor subunit alpha-4 [K04806]
CHRNA5 (104252690): neuronal acetylcholine receptor subunit alpha-5 [K04807]
CHRNA6 (104261221): neuronal acetylcholine receptor subunit alpha-6 [K04808]
104257745: neuronal acetylcholine receptor subunit alpha-7-like [K04809]
CHRFAM7A (104260855): neuronal acetylcholine receptor subunit alpha-7 [K04809]
CHRNA9 (104254729): neuronal acetylcholine receptor subunit alpha-9 isoform X1 [K04810]
CHRNB3 (104256260): neuronal acetylcholine receptor subunit beta-3 [K04814]
CHRNB4 (104260435): neuronal acetylcholine receptor subunit beta-4 [K04815]
CHRND (104264793): LOW QUALITY PROTEIN: acetylcholine receptor subunit delta [K04816]
CHRNG (104255623): LOW QUALITY PROTEIN: acetylcholine receptor subunit gamma [K04818]
P2RX1 (104255250): P2X purinoceptor 1 [K05215]
P2RX4 (104256118): P2X purinoceptor 4 [K05218]
P2RX5 (104251452): P2X purinoceptor 5 [K05219]
P2RX7 (104257569): LOW QUALITY PROTEIN: P2X purinoceptor 7 [K05220]
P2RX6 (104260711): P2X purinoceptor 6-like [K05221]
GRIA1 (104262355): glutamate receptor 1 isoform X1 [K05197]
GRIA2 (104258484): glutamate receptor 2 [K05198]
GRIA3 (104254101): glutamate receptor 3 [K05199]
GRIK1 (104265074): glutamate receptor ionotropic, kainate 1 [K05201]
GRIK4 (104263813): glutamate receptor ionotropic, kainate 4 [K05204]
GRID1 (104257387): glutamate receptor ionotropic, delta-1 [K05206]
GLRA1 (104256402): glycine receptor subunit alpha-1 [K05193]
GLRA2 (104257077): glycine receptor subunit alpha-2 [K05194]
GLRB (104264204): glycine receptor subunit beta [K05196]
TRPV1 (104262321): transient receptor potential cation channel subfamily V member 1 [K05222]
TSPO (104260901): translocator protein [K05770]
TSPO2 (104262103): translocator protein-like [K05770]
104251101: glucocorticoid receptor-like [K05771]
GH1 (104258294): somatotropin isoform X1 [K05438]
GHR (104265036): growth hormone receptor [K05080]
THRB (104257096): thyroid hormone receptor beta [K08362]
LEPR (104264427): leptin receptor [K05062]
PRL (104254111): prolactin [K05439]
PRLR (104260897): prolactin receptor isoform X1 [K05081]
PGRMC2 (104260192): uncharacterized protein LOC104260192 [K17278]
TMEM97 (104252955): transmembrane protein 97 [K26171]

Compounds on the reference map, across all species:
ATP; ADP; UDP; L-Glutamate; Glycine; L-Aspartate; UTP; beta-Alanine; Adenosine; Taurine; 4-Aminobutanoate; Histamine; Tryptamine; Progesterone; Tyramine; L-Cysteate; L-Noradrenaline; Prostaglandin E2; Prostaglandin F2alpha; 1-Acyl-sn-glycerol 3-phosphate; Prostaglandin D2; Cortisol; Serotonin; L-Adrenaline; Sphinganine 1-phosphate; Prostaglandin I2; Morphine; Melatonin; Thyroxine; Acetylcholine; Leukotriene B4; Leukotriene C4; Thromboxane A2; Triiodothyronine; Dopamine; Octopamine; 2-Acetyl-1-alkyl-sn-glycero-3-phosphocholine; Porphyrin; Leukotriene D4; Leukotriene E4; Sphingosine 1-phosphate; Lipoxin A4; Calcitonin; Anandamide; N-Acetylaspartylglutamate; N-Arachidonyldopamine; N-Oleoyldopamine; 2-Arachidonoylglycerol; Endomorphin-1; Endomorphin-2; Bombesin; L-Homocysteic acid; Palmitoylethanolamide

The pathway described above: Neuroactive ligand-receptor interaction - Gavia stellata (red-throated loon)
KEGG pathway gste04080
Class: Environmental Information Processing > Signaling molecules and interaction
